Clusters of the STRING functional association network
Organism: Batrachochytrium dendrobatidis JAM81
Each line gives the genes, then the name.

F4NSU3_BATDJ, F4NSY6_BATDJ, F4NTM5_BATDJ, F4NVB9_BATDJ, F4NVV2_BATDJ, F4NWP5_BATDJ, F4NXL8_BATDJ, F4P161_BATDJ, F4P1C1_BATDJ, F4P1U4_BATDJ, F4P5J9_BATDJ, F4P9W7_BATDJ, F4PB57_BATDJ, F4PBE3_BATDJ, F4PE51_BATDJ -> Mixed, incl. Regulation of mRNA splicing, via spliceosome, and pre-mRNA 3-splice site binding
F4NTM5_BATDJ, F4NVV2_BATDJ, F4P161_BATDJ, F4P1C1_BATDJ, F4PB57_BATDJ -> Mixed, incl. Negative regulation of RNA splicing, and Regulation of protein import into nucleus
F4NSY6_BATDJ, F4NWP5_BATDJ, F4P1U4_BATDJ, F4P5J9_BATDJ, F4P9W7_BATDJ, F4PE51_BATDJ -> pre-mRNA 3-splice site binding, and Generation of catalytic spliceosome for second transesterification step
F4NRR0_BATDJ, F4NRY9_BATDJ, F4NTK9_BATDJ, F4NVC5_BATDJ, F4NYF8_BATDJ, F4P516_BATDJ, F4P7M6_BATDJ, F4P806_BATDJ, F4P9N3_BATDJ, F4PAF7_BATDJ -> Mixed, incl. K Homology domain, type 1, and G-patch domain
F4NTK9_BATDJ, F4NVC5_BATDJ, F4NYF8_BATDJ, F4P516_BATDJ, F4PAF7_BATDJ -> Mixed, incl. Pre-mRNA-splicing factor Cwc2/Slt11, and Zinc finger, RanBP2-type
F4NVD8_BATDJ, F4NWY9_BATDJ, F4NWZ0_BATDJ, F4NX00_BATDJ, F4NY55_BATDJ, F4NYE7_BATDJ, F4NYL3_BATDJ, F4P1D5_BATDJ, F4P334_BATDJ, F4P644_BATDJ, F4P645_BATDJ, F4P8P6_BATDJ, F4PCR1_BATDJ -> Mixed, incl. Pinin, and Positive regulation of mRNA splicing, via spliceosome
F4NX00_BATDJ, F4NY55_BATDJ, F4NYE7_BATDJ, F4NYL3_BATDJ, F4P334_BATDJ, F4P645_BATDJ, F4P8P6_BATDJ, F4PCR1_BATDJ -> Mixed, incl. Pinin, and snRNP binding
F4NVU9_BATDJ, F4NYE2_BATDJ, F4NZT5_BATDJ, F4P6X4_BATDJ, F4PD98_BATDJ -> Alternative mRNA splicing, via spliceosome, and SWAP/Surp
F4NSE3_BATDJ, F4NSY5_BATDJ, F4NVC8_BATDJ, F4P1W8_BATDJ, F4P297_BATDJ, PAN2, F4P6F3_BATDJ, PAN3, F4P901_BATDJ, F4P9D5_BATDJ, F4P9N8_BATDJ, F4PAH1_BATDJ, F4PAP9_BATDJ, F4PB38_BATDJ -> Mixed, incl. beta-1,3-galactosyltransferase activity, and PAN complex
F4NSE3_BATDJ, F4NVC8_BATDJ, F4P297_BATDJ, F4P9D5_BATDJ, F4PAH1_BATDJ -> beta-1,3-galactosyltransferase activity, and Antisense RNA metabolic process
F4NS46_BATDJ, F4NSE9_BATDJ, F4NSF0_BATDJ, F4NSF1_BATDJ, F4NVG2_BATDJ, F4NVU4_BATDJ, F4P3E2_BATDJ, F4P5M3_BATDJ, F4P8I0_BATDJ, F4PA12_BATDJ, F4PCQ2_BATDJ, F4PDQ9_BATDJ -> Mixed, incl. Glyoxal oxidase N-terminus, and Kinetochore assembly
PAN2, F4P6F3_BATDJ, PAN3, F4P901_BATDJ, F4P9N8_BATDJ -> PAN complex, and Von Willebrand factor, type A
F4NS67_BATDJ, F4NV50_BATDJ, F4NVS9_BATDJ, F4NYP2_BATDJ, F4NZT7_BATDJ, F4P0I9_BATDJ, F4P0M2_BATDJ, F4P0M3_BATDJ, F4P1G0_BATDJ, F4P3I8_BATDJ, F4P4Z0_BATDJ, F4P5C3_BATDJ, F4P6B7_BATDJ, F4P6B8_BATDJ, F4P7U6_BATDJ, F4P849_BATDJ, F4P9S1_BATDJ, F4P9X0_BATDJ, F4PCU7_BATDJ, F4PD96_BATDJ -> Mixed, incl. Cis-trans isomerase activity, and Transport of nucleosides and free purine and pyrimidine bases across the plasma membrane
F4NS67_BATDJ, F4NV50_BATDJ, F4NVS9_BATDJ, F4NYP2_BATDJ, F4NZT7_BATDJ, F4P0M2_BATDJ, F4P4Z0_BATDJ, F4P849_BATDJ, F4P9X0_BATDJ, F4PCU7_BATDJ, F4PD96_BATDJ -> Cis-trans isomerase activity, and ATP:ADP antiporter activity
F4NVS9_BATDJ, F4P0M2_BATDJ, F4P4Z0_BATDJ, F4P9X0_BATDJ, F4PD96_BATDJ -> ATP:ADP antiporter activity, and Cyclophilin-type peptidyl-prolyl cis-trans isomerase, conserved site
F4NSF0_BATDJ, F4NVU4_BATDJ, F4P3E2_BATDJ, F4P8I0_BATDJ, F4PCQ2_BATDJ, F4PDQ9_BATDJ -> Mixed, incl. Glyoxal oxidase N-terminus, and Kinetochore assembly
F4P0I9_BATDJ, F4P1G0_BATDJ, F4P3I8_BATDJ, F4P5C3_BATDJ, F4P6B7_BATDJ, F4P7U6_BATDJ -> Double-stranded RNA binding, and mRNA Splicing - Major Pathway
F4NV25_BATDJ, F4NVI0_BATDJ, F4P3A8_BATDJ, F4P8T6_BATDJ, F4P8Z7_BATDJ -> Mixed, incl. snRNP binding, and Sec63 domain
F4NTL1_BATDJ, F4NTV5_BATDJ, F4NU57_BATDJ, USB1, F4PBV6_BATDJ -> Mixed, incl. Regulation of alternative mRNA splicing, via spliceosome, and Cell membrane
F4NRT9_BATDJ, F4NTB1_BATDJ, F4NTU8_BATDJ, F4NUI7_BATDJ, F4NUP4_BATDJ, F4NUY9_BATDJ, F4NVQ4_BATDJ, F4NWR8_BATDJ, F4NWX6_BATDJ, F4NX71_BATDJ, F4NX74_BATDJ, F4NZ30_BATDJ, F4NZ52_BATDJ, F4NZH1_BATDJ, F4NZK2_BATDJ, F4NZU3_BATDJ, F4P007_BATDJ, F4P0I1_BATDJ, F4P1N1_BATDJ, F4P2Q4_BATDJ, F4P3I3_BATDJ, F4P3S2_BATDJ, F4P4Z5_BATDJ, F4P5I2_BATDJ, F4P6D9_BATDJ, F4P7D7_BATDJ, F4P903_BATDJ, F4P951_BATDJ, F4P970_BATDJ, F4P978_BATDJ, F4P9J4_BATDJ, F4P9W8_BATDJ, F4PBG2_BATDJ, F4PBJ7_BATDJ, F4PBL0_BATDJ, F4PCJ1_BATDJ, F4PCP5_BATDJ, F4PCV0_BATDJ, F4PD87_BATDJ, F4PD94_BATDJ, F4PDB5_BATDJ, F4PDT7_BATDJ -> Mixed, incl. Ribonucleoprotein granule, and TP53 regulates transcription of additional cell cycle genes whose exact role in the p53 pathway remain uncertain
F4NRT9_BATDJ, F4NTU8_BATDJ, F4NUI7_BATDJ, F4NUP4_BATDJ, F4NVQ4_BATDJ, F4NWX6_BATDJ, F4NX71_BATDJ, F4NX74_BATDJ, F4NZ30_BATDJ, F4NZH1_BATDJ, F4NZK2_BATDJ, F4NZU3_BATDJ, F4P007_BATDJ, F4P0I1_BATDJ, F4P1N1_BATDJ, F4P3I3_BATDJ, F4P3S2_BATDJ, F4P6D9_BATDJ, F4P7D7_BATDJ, F4P951_BATDJ, F4P978_BATDJ, F4P9J4_BATDJ, F4P9W8_BATDJ, F4PBJ7_BATDJ, F4PBL0_BATDJ, F4PCJ1_BATDJ, F4PD94_BATDJ, F4PDB5_BATDJ, F4PDT7_BATDJ -> Mixed, incl. TP53 regulates transcription of additional cell cycle genes whose exact role in the p53 pathway remain uncertain, and P-body
F4NUP4_BATDJ, F4NVQ4_BATDJ, F4NX71_BATDJ, F4NX74_BATDJ, F4NZ30_BATDJ, F4NZK2_BATDJ, F4NZU3_BATDJ, F4P0I1_BATDJ, F4P6D9_BATDJ, F4P978_BATDJ, F4P9W8_BATDJ, F4PDT7_BATDJ -> P-body, and NUDIX hydrolase domain
F4NUP4_BATDJ, F4NZK2_BATDJ, F4P0I1_BATDJ, F4P978_BATDJ, F4P9W8_BATDJ -> Methylguanosine-cap decapping, and Stress granule assembly
F4NRT9_BATDJ, F4NTU8_BATDJ, F4NWX6_BATDJ, F4P1N1_BATDJ, F4P3I3_BATDJ, F4P7D7_BATDJ, F4P9J4_BATDJ, F4PCJ1_BATDJ, F4PD94_BATDJ, F4PDB5_BATDJ -> CCR4-NOT complex
F4NRT9_BATDJ, F4NTU8_BATDJ, F4NWX6_BATDJ, F4P7D7_BATDJ, F4PD94_BATDJ -> CCR4-NOT core complex
F4NTB1_BATDJ, F4NUY9_BATDJ, F4NWR8_BATDJ, F4NZ52_BATDJ, F4P2Q4_BATDJ, F4P4Z5_BATDJ, F4P5I2_BATDJ, F4P903_BATDJ, F4PBG2_BATDJ, F4PCP5_BATDJ, F4PD87_BATDJ -> Mixed, incl. Pumilio-like repeats, and CLU domain
F4NWR8_BATDJ, F4NZ52_BATDJ, F4P5I2_BATDJ, F4P903_BATDJ, F4PCP5_BATDJ -> Regulation of ER to Golgi vesicle-mediated transport, and CLU domain
F4NRK0_BATDJ, F4NRP6_BATDJ, F4NRU2_BATDJ, F4NS00_BATDJ, F4NSN3_BATDJ, F4NSN6_BATDJ, F4NUD5_BATDJ, F4NUI1_BATDJ, F4NV37_BATDJ, F4NVV1_BATDJ, F4NWD1_BATDJ, F4NWL6_BATDJ, F4NXG3_BATDJ, F4NXT4_BATDJ, F4NY70_BATDJ, F4NYW4_BATDJ, F4NZN5_BATDJ, F4NZT8_BATDJ, F4P0N7_BATDJ, F4P0W2_BATDJ, F4P1E0_BATDJ, F4P1E6_BATDJ, F4P1J0_BATDJ, F4P2W7_BATDJ, F4P342_BATDJ, F4P3A2_BATDJ, F4P4X5_BATDJ, F4P559_BATDJ, F4P7E0_BATDJ, F4P7G1_BATDJ, F4P7L2_BATDJ, F4P7L9_BATDJ, F4P7M3_BATDJ, F4P850_BATDJ, F4P947_BATDJ, F4PAQ6_BATDJ, F4PB19_BATDJ, F4PCC4_BATDJ, F4PCL5_BATDJ, F4PDB3_BATDJ -> Mixed, incl. Heat shock protein binding, and HSF1-dependent transactivation
F4NRK0_BATDJ, F4NRP6_BATDJ, F4NS00_BATDJ, F4NSN3_BATDJ, F4NV37_BATDJ, F4NVV1_BATDJ, F4NWD1_BATDJ, F4NWL6_BATDJ, F4NXG3_BATDJ, F4NXT4_BATDJ, F4NY70_BATDJ, F4NZN5_BATDJ, F4P0N7_BATDJ, F4P0W2_BATDJ, F4P1E0_BATDJ, F4P3A2_BATDJ, F4P4X5_BATDJ, F4P559_BATDJ, F4P7E0_BATDJ, F4P7L2_BATDJ, F4P7L9_BATDJ, F4P7M3_BATDJ, F4P850_BATDJ, F4P947_BATDJ, F4PAQ6_BATDJ, F4PB19_BATDJ, F4PCC4_BATDJ, F4PCL5_BATDJ, F4PDB3_BATDJ -> Mixed, incl. De novo protein folding, and DnaJ domain
F4NRK0_BATDJ, F4NRP6_BATDJ, F4NS00_BATDJ, F4NSN3_BATDJ, F4NV37_BATDJ, F4NVV1_BATDJ, F4NWD1_BATDJ, F4NWL6_BATDJ, F4NXG3_BATDJ, F4NXT4_BATDJ, F4NY70_BATDJ, F4NZN5_BATDJ, F4P0N7_BATDJ, F4P0W2_BATDJ, F4P3A2_BATDJ, F4P4X5_BATDJ, F4P559_BATDJ, F4P7E0_BATDJ, F4P7L2_BATDJ, F4P7M3_BATDJ, F4PB19_BATDJ, F4PCC4_BATDJ, F4PCL5_BATDJ, F4PDB3_BATDJ -> Mixed, incl. De novo protein folding, and Small heat shock protein
F4NRK0_BATDJ, F4NS00_BATDJ, F4NSN3_BATDJ, F4NV37_BATDJ, F4NVV1_BATDJ, F4NWD1_BATDJ, F4NXG3_BATDJ, F4NXT4_BATDJ, F4P0N7_BATDJ, F4P0W2_BATDJ, F4P3A2_BATDJ, F4P4X5_BATDJ, F4P559_BATDJ, F4P7L2_BATDJ, F4PB19_BATDJ, F4PCC4_BATDJ, F4PCL5_BATDJ -> Mixed, incl. Chaperone DnaJ, C-terminal, and MreB/Mbl protein
F4NS00_BATDJ, F4NSN3_BATDJ, F4NV37_BATDJ, F4NWD1_BATDJ, F4NXG3_BATDJ, F4NXT4_BATDJ, F4P0N7_BATDJ, F4P3A2_BATDJ, F4P4X5_BATDJ, F4P559_BATDJ, F4P7L2_BATDJ -> MreB/Mbl protein, and Chaperone DnaJ, C-terminal
F4NS00_BATDJ, F4NV37_BATDJ, F4NWD1_BATDJ, F4NXG3_BATDJ, F4P559_BATDJ -> MreB/Mbl protein, and Chaperone DnaJ, C-terminal
F4NUD5_BATDJ, F4NUI1_BATDJ, F4NZT8_BATDJ, F4P1E6_BATDJ, F4P1J0_BATDJ, F4P2W7_BATDJ, F4P342_BATDJ -> Mixed, incl. Hsp90 protein binding, and Hsp90 protein
F4NRW1_BATDJ, F4NS55_BATDJ, F4NSA1_BATDJ, F4NSJ9_BATDJ, F4NV33_BATDJ, F4NV47_BATDJ, F4P1A1_BATDJ, F4P2V0_BATDJ, F4P3J9_BATDJ, F4P442_BATDJ, F4P448_BATDJ, F4P4C2_BATDJ, F4P6P0_BATDJ, F4P6Z3_BATDJ, F4P9I5_BATDJ, F4PAY1_BATDJ, F4PBC4_BATDJ, F4PBY7_BATDJ, F4PC60_BATDJ, F4PDA2_BATDJ, F4PF64_BATDJ, F4PF80_BATDJ -> Mixed, incl. Protein disulfide isomerase activity, and Endoplasmic reticulum lumen
F4NRW1_BATDJ, F4NSA1_BATDJ, F4NSJ9_BATDJ, F4NV33_BATDJ, F4NV47_BATDJ, F4P1A1_BATDJ, F4P3J9_BATDJ, F4P442_BATDJ, F4P4C2_BATDJ, F4P6P0_BATDJ, F4P6Z3_BATDJ, F4PAY1_BATDJ, F4PBC4_BATDJ, F4PDA2_BATDJ, F4PF64_BATDJ, F4PF80_BATDJ -> Mixed, incl. Protein disulfide isomerase activity, and Amino-acid transport
F4NRW1_BATDJ, F4NSA1_BATDJ, F4NSJ9_BATDJ, F4P1A1_BATDJ, F4P442_BATDJ, F4P4C2_BATDJ, F4P6P0_BATDJ, F4P6Z3_BATDJ, F4PAY1_BATDJ, F4PBC4_BATDJ, F4PF64_BATDJ -> Mixed, incl. Protein disulfide isomerase activity, and Calreticulin family
F4NSA1_BATDJ, F4P442_BATDJ, F4P6Z3_BATDJ, F4PBC4_BATDJ, F4PF64_BATDJ -> Calreticulin family, and Heat shock protein 70kD, C-terminal domain superfamily
F4NRW1_BATDJ, F4P1A1_BATDJ, F4P4C2_BATDJ, F4P6P0_BATDJ, F4PAY1_BATDJ -> Protein disulfide isomerase activity
F4NT52_BATDJ, F4NT81_BATDJ, F4NTT9_BATDJ, F4NUP1_BATDJ, F4NVS2_BATDJ, F4NWH5_BATDJ, F4NXR3_BATDJ, F4NYE1_BATDJ, F4NYJ6_BATDJ, F4NZJ4_BATDJ, F4NZP1_BATDJ, F4P0L9_BATDJ, F4P1Y5_BATDJ, F4P1Z2_BATDJ, F4P3A0_BATDJ, F4P4Q8_BATDJ, F4P5H7_BATDJ, URM1, F4PC50_BATDJ, F4PDA1_BATDJ, F4PEX0_BATDJ, F4PFL5_BATDJ, F4PFM4_BATDJ -> Thioredoxin domain, and Glutathione S-transferase, C-terminal
